Chorismate biosynthesis in Flavobacterium petrolei

Class: Metabolic intermediate biosynthesis. Proteins placed by automatic annotation (unreviewed entries).

Sub-pathway: chorismate from D-erythrose 4-phosphate and phosphoenolpyruvate
Step 3 of 7: 3-dehydroquinate dehydratase (EC 4.2.1.10). Genes: aroQ (DR871_011160, A0A482TW00)
  3-dehydroquinate = 3-dehydroshikimate + H2O [RHEA:21096]
Step 5 of 7: shikimate kinase (EC 2.7.1.71). Genes: aroK (DR871_010790, A0A482TYR5)
  shikimate + ATP = 3-phosphoshikimate + ADP + H(+) [RHEA:13121]
Step 6 of 7: 3-phosphoshikimate 1-carboxyvinyltransferase (EC 2.5.1.19). Genes: aroA (DR871_006320, A0A482TPQ2)
  3-phosphoshikimate + phosphoenolpyruvate = 5-O-(1-carboxyvinyl)-3-phosphoshikimate + phosphate [RHEA:21256]
Step 7 of 7: chorismate synthase (EC 4.2.3.5). Genes: aroC (DR871_012130, A0A482TG17)
  5-O-(1-carboxyvinyl)-3-phosphoshikimate = chorismate + phosphate [RHEA:21020]
